Isopentenyl diphosphate biosynthesis via DXP pathway in Perkinsus chesapeaki

Class: Isoprenoid biosynthesis. Proteins placed by automatic annotation (unreviewed entries).

Sub-pathway: isopentenyl diphosphate from 1-deoxy-D-xylulose 5-phosphate
Step 1 of 6: 1-deoxy-D-xylulose-5-phosphate reductoisomerase (EC 1.1.1.267). Genes: DXR (B2KK86), FOL47_010617 (A0A7J6L1D2)
  2-C-methyl-D-erythritol 4-phosphate + NADP(+) = 1-deoxy-D-xylulose 5-phosphate + NADPH + H(+) [RHEA:13717]
Step 4 of 6: 2-C-methyl-D-erythritol 2,4-cyclodiphosphate synthase (EC 4.6.1.12). Genes: FOL47_008482 (A0A7J6LDL3)
  4-CDP-2-C-methyl-D-erythritol 2-phosphate = 2-C-methyl-D-erythritol 2,4-cyclic diphosphate + CMP [RHEA:23864]
